Organism: Amborella trichopoda
Source: MapMan bin assignment (PLAZA 5.0)

Genes assigned to this bin (1):
- ATR0730G201

MapMan bin: Cell cycle organisation > organelle division > plastid division > FtsZ ring placement > assembly factor (MinE)
Identifier: 13.6.1.2.3
Parent bin: Cell cycle organisation > organelle division > plastid division > FtsZ ring placement
